Phytohormone action > brassinosteroid
Helianthus annuus, MapMan bin assignment (PLAZA 5.0)

Identifier: 11.3
Parent bin: Phytohormone action
Child terms with annotated genes: Phytohormone action > brassinosteroid > biosynthesis (9); Phytohormone action > brassinosteroid > perception and signal transduction (55); Phytohormone action > brassinosteroid > conjugation and degradation (10)

Phytohormone action > brassinosteroid > biosynthesis (9):
- HanXRQChr08g0222121
- HanXRQChr10g0313081
- HanXRQChr17g0546501
- HanXRQChr15g0496251
- HanXRQChr16g0530811
- HanXRQChr12g0360611
- HanXRQChr12g0376101
- HanXRQChr15g0472771
- HanXRQChr16g0530291

Phytohormone action > brassinosteroid > perception and signal transduction (55):
- HanXRQChr16g0508551
- HanXRQChr03g0086671
- HanXRQChr02g0058851
- HanXRQChr17g0557921
- HanXRQChr13g0416441
- HanXRQChr17g0556811
- HanXRQChr03g0078841
- HanXRQChr05g0135601
- HanXRQChr05g0162121
- HanXRQChr11g0320441
- HanXRQChr14g0431701
- HanXRQChr05g0150021
- HanXRQChr04g0115771
- HanXRQChr12g0374801
- HanXRQChr03g0091211
- HanXRQChr03g0067011
- HanXRQChr17g0547751
- HanXRQChr01g0019791
- HanXRQChr10g0278781
- HanXRQChr10g0283041
- HanXRQChr11g0334811
- HanXRQChr14g0439931
- HanXRQChr17g0533701
- HanXRQChr17g0561571
- HanXRQChr08g0234371
- HanXRQChr14g0428741
- HanXRQChr03g0091201
- HanXRQChr03g0079171
- HanXRQChr12g0373431
- HanXRQChr09g0268511
- HanXRQChr09g0245731
- HanXRQChr09g0267891
- HanXRQChr04g0116271
- HanXRQChr15g0494431
- HanXRQChr14g0440921
- HanXRQChr17g0548831
- HanXRQChr15g0481271
- HanXRQChr06g0177731
- HanXRQChr11g0341851
- HanXRQChr13g0426511
- HanXRQChr10g0316511
- HanXRQChr06g0179021
- HanXRQChr06g0184911
- HanXRQChr02g0055981
- HanXRQChr11g0334831
- HanXRQChr16g0507531
- HanXRQChr04g0104901
- HanXRQChr13g0389681
- HanXRQChr15g0490961
- HanXRQChr14g0446031
- HanXRQChr13g0420381
- HanXRQChr16g0519251
- HanXRQChr08g0237591
- HanXRQChr16g0520631
- HanXRQChr15g0471531

Phytohormone action > brassinosteroid > conjugation and degradation (10):
- HanXRQChr05g0142791
- HanXRQChr12g0356481
- HanXRQChr12g0356491
- HanXRQChr15g0475581
- HanXRQChr15g0476121
- HanXRQChr15g0476141
- HanXRQChr15g0476371
- HanXRQChr17g0550661
- HanXRQChr17g0550671
- HanXRQChr17g0570081
